# Aminopropylcadaverine Biosynthesis (SMP0471984, PW492815)

Organism: Vibrio fluvialis PG41
Category: Metabolite Pathway / Metabolic
Propagated by homology from SMP0002053

## Summary
Aminopropylcadaverine, a polyamine, is the final product of aminopropylcadaverine biosynthesis pathway. Polyamines are involved in protein synthesis, DNA and RNA related processes, as well as the facilitation of cell stress resistance and membrane integrity; therefore polyamines are essential for cell growth. In this pathway, L-lysine is produced by lysine biosynthesis, then lysine decarboxylase will convert L-lysine into cadaverine. In the final step, spermidine synthase will catalyze cadaverine and decarboxy-SAM to aminopropylcadaverine as well as 5'-Methylthioadenosine.

## Proteins
Glutamate synthase [NADPH] small chain; Tyrosine-protein kinase wzc; Inositol-1-monophosphatase

## Genes in the diagram
L910_1042

## Compounds and other labels in the diagram
5'-Methylthioadenosine; Aminopropylcadaverine; Cadaverine; Carbon dioxide; Decarboxy-SAM; Hydrogen Ion; L-Lysine